Pathway: Phenylalanine metabolism - Comamonas flocculans
KEGG pathway cof00360
Organism: Comamonas flocculans (Prokaryotes > Bacteria > Betaproteobacteria > Comamonas)
Derived from the reference map by orthology, which does not show that the pathway is active here.
Class: Metabolism > Amino acid metabolism

## Reactions
2-Hydroxy-6-ketononatrienedioate => 2-Hydroxy-2,4-pentadienoate. 2-Hydroxy-6-ketononatrienedioate + H2O <=> 2-Hydroxy-2,4-pentadienoate + Fumarate (R06789, EC 3.7.1.14). Catalysed by 2-hydroxy-6-oxonona-2,4-dienedioate hydrolase: FOZ74_10995.
2-(1,2-Epoxy-1,2-dihydrophenyl)acetyl-CoA <=> 2-Oxepin-2(3H)-ylideneacetyl-CoA (R09837, EC 5.3.3.18). Catalysed by 2-(1,2-epoxy-1,2-dihydrophenyl)acetyl-CoA isomerase: FOZ74_07485.
3-Oxo-5,6-dehydrosuberyl-CoA => 5-Carboxy-2-pentenoyl-CoA. 3-Oxo-5,6-dehydrosuberyl-CoA + CoA <=> 5-Carboxy-2-pentenoyl-CoA + Acetyl-CoA (R09839, EC 2.3.1.223). Catalysed by 2-(1,2-epoxy-1,2-dihydrophenyl)acetyl-CoA isomerase: FOZ74_07485.
5-Carboxy-2-pentenoyl-CoA => (3S)-3-Hydroxyadipyl-CoA. 5-Carboxy-2-pentenoyl-CoA + H2O <=> (3S)-3-Hydroxyadipyl-CoA (R06942, EC 4.2.1.17). Catalysed by enoyl-CoA hydratase: FOZ74_04650.
(3S)-3-Hydroxyadipyl-CoA => 3-Oxoadipyl-CoA. (3S)-3-Hydroxyadipyl-CoA + NAD+ <=> 3-Oxoadipyl-CoA + NADH + H+ (R06941, EC 1.1.1.157). Catalysed by 3-hydroxybutyryl-CoA dehydrogenase: FOZ74_10955.
2-Hydroxy-6-oxonona-2,4-diene-1,9-dioate => Succinate + 2-Hydroxy-2,4-pentadienoate. 2-Hydroxy-2,4-pentadienoate + Succinate <=> 2-Hydroxy-6-oxonona-2,4-diene-1,9-dioate + H2O (R02603, EC 3.7.1.14). Catalysed by 2-hydroxy-6-oxonona-2,4-dienedioate hydrolase: FOZ74_10995.
Phenylpyruvate <=> L-Phenylalanine. L-Phenylalanine + 2-Oxoglutarate <=> Phenylpyruvate + L-Glutamate (R00694, EC 2.6.1.57, 2.6.1.9). Catalysed by histidinol-phosphate aminotransferase: FOZ74_11550, FOZ74_13835; aromatic-amino-acid transaminase: FOZ74_00150.
D-Phenylalanine => Phenylpyruvate. D-Phenylalanine + H2O + Quinone <=> Phenylpyruvate + Ammonia + Hydroquinone (R01374, EC 1.4.5.1). Catalysed by D-amino-acid dehydrogenase: FOZ74_03320, FOZ74_04480.
Phenylpyruvate => 2-Hydroxyphenylacetate. Phenylpyruvate + Oxygen <=> 2-Hydroxyphenylacetate + CO2 (R01372, EC 1.13.11.27). Catalysed by 4-hydroxyphenylpyruvate dioxygenase: hppD (FOZ74_09275).
Phenethylamine <=> Phenylacetaldehyde. Phenethylamine + Oxygen + H2O <=> Phenylacetaldehyde + Ammonia + Hydrogen peroxide (R02613, EC 1.4.3.4). Catalysed by monoamine oxidase: FOZ74_12580.
L-Phenylalanine => L-Tyrosine. Tetrahydrobiopterin + L-Phenylalanine + Oxygen <=> Dihydrobiopterin + L-Tyrosine + H2O (R01795, EC 1.14.16.1). Catalysed by phenylalanine-4-hydroxylase: FOZ74_09270.
